2126739.4 (emmamglass/ProbioticsAndWomensHealth): Glycerophospholipid metabolism
Organism: Faecalibacillus faecis
11 reactions and 13 genes.
The model file names no subsystems; reactions are grouped by the subsystem or pathway that their identifiers have in BiGG, VMH, KEGG or MetaCyc, so a group may be only a fragment of its pathway.
Identifiers like erm:EYR00_13320 are KEGG genes, often of other species, which seem to stand in for this genome's matching genes.

1. Glycerophosphodiester phosphodiesterase (Glycerophosphoethanolamine) (rxn29959_c), EC 3.1.4.2, 3.1.4.46
   Glycerophosphoethanolamine + H2O => Glycerol-3-phosphate + Aminoethanol + H+  (cytosol)
   Genes: erm:EYR00_13320

2. 1.1.1.8-RXN (rxn37873_c), EC 1.1.1.94
   NAD + Glycerol-3-phosphate <=> Glycerone-phosphate + NADH + H+  (cytosol)
   Genes: ebm:SG0102_21860

3. Glycerol-3-Phosphate Dehydrogenase (Nad(P)+)-(Nadp) (rxn31786_c), EC 1.1.1.94
   NADP + Glycerol-3-phosphate <=> NADPH + H+ + Glycerone-phosphate  (cytosol)
   Genes: ebm:SG0102_21860

4. CTP:sn-glycerol-3-phosphate cytidylyltransferase (rxn00621_c), EC 2.7.7.39
   CTP + Glycerol-3-phosphate <=> CDPglycerol + PPi  (cytosol)
   Genes: erm:EYR00_06695

5. CDPdiacylglycerol:sn-glycerol-3-phosphate 3-phosphatidyltransferase (rxn06045_c), EC 2.7.8.5
   Glycerol-3-phosphate + CDP-diacylglycerol <=> CMP + H+ + Phosphatidylglycerophosphate  (cytosol)
   Genes: erm:EYR00_05260

6. Phosphatidylglycerophosphate phosphohydrolase (rxn06080_c), EC 3.1.3.27
   Phosphatidylglycerophosphate + H2O <=> Phosphate + Phosphatidylglycerol  (cytosol)
   Genes: pvo:PVOR_22114 or spm:spyM18_1902

7. cardiolipin synthase (rxn07267_c), EC 2.7.8.-
   2 Phosphatidylglycerol <=> Glycerol + Cardiolipin  (cytosol)
   Genes: erm:EYR00_02300 or anr:Ana3638_18280 or caba:SBC2_45820

8. Cdp-Diacylglycerol:Phosphatidylglycerol 3-Phosphatidyltransferase (rxn06081_c), EC 2.7.8.-
   CDP-diacylglycerol + Phosphatidylglycerol <=> CMP + Cardiolipin + H+  (cytosol)
   Genes: erm:EYR00_04485

9. Sn-Glycero-3-Phosphocholine Glycerophosphohydrolase (rxn33398_c), EC 3.1.4.2, 3.1.4.46
   Glycerophosphocholine + H2O => Choline + H+ + Glycerol-3-phosphate  (cytosol)
   Genes: erm:EYR00_13320

10. Phsophatidyl-L-serine carboxy-lyase (rxn06090_c), EC 4.1.1.65
   ps_BS + H+ <=> Phosphatidylethanolamine + CO2  (cytosol)
   Genes: lwl:FHG68_12300 or erm:EYR00_01345

11. CTP:phosphatidate cytidyltransferase (rxn06043_c), EC 2.7.7.41
   1,2-diacyl-sn-glycerol 3-phosphate + CTP <=> PPi + CDP-diacylglycerol  (cytosol)
   Genes: erm:EYR00_07375

Genes: erm:EYR00_02300, anr:Ana3638_18280, caba:SBC2_45820, erm:EYR00_13320, lwl:FHG68_12300, erm:EYR00_01345, ebm:SG0102_21860, erm:EYR00_04485, erm:EYR00_06695, pvo:PVOR_22114, spm:spyM18_1902, erm:EYR00_07375, erm:EYR00_05260